Organism: Panicum hallii
Source: MapMan bin assignment (PLAZA 5.0)

Genes assigned to this bin (1):
- Pahal.5G001700

MapMan bin: Lipid metabolism > lipid trafficking > endoplasmic reticulum-plastid lipid transfer > TGD lipid importer complex > substrate binding component TGD2
Identifier: 5.8.2.2.2
Parent bin: Lipid metabolism > lipid trafficking > endoplasmic reticulum-plastid lipid transfer > TGD lipid importer complex
